EMBL GEMs Spongiibacterium flavum DSM 22638: Folate Metabolism
Organism: Spongiibacterium flavum DSM 22638
11 reactions and 8 genes.
The model file names no subsystems; reactions are grouped by the subsystem or pathway that their identifiers have in BiGG, VMH, KEGG or MetaCyc, so a group may be only a fragment of its pathway.

- Glycolaldehyde + H2O + NAD+ → Glycolate + 2 H+ + NADH in the cytosol. Glycolaldehyde dehydrogenase (EC 1.2.1.21), encoded by WP_073176706.1.
- ATP + 2 Amino 4 hydroxy 6 hydroxymethyl 7 8 dihydropteridine → AMP + H+ + 2 Amino 4 hydroxy 6 hydroxymethyl 7 8 dihydropteridine diphosphate in the cytosol. 2-amino-4-hydroxy-6-hydroxymethyldihydropteridine diphosphokinase, no gene assigned.
- 4-Aminobenzoate + 2 Amino 4 hydroxy 6 hydroxymethyl 7 8 dihydropteridine diphosphate → Dihydropteroate + Diphosphate in the cytosol. Dihydropteroate synthase (EC 2.5.1.15), encoded by WP_073175896.1.
- 5,10-Methylenetetrahydrofolate + NADP+ ⇌ 5,10-Methenyltetrahydrofolate + NADPH in the cytosol. Methylenetetrahydrofolate dehydrogenase (NADP) (EC 1.5.1.5), encoded by WP_073180936.1.
- H2O + 5,10-Methenyltetrahydrofolate ⇌ 10-Formyltetrahydrofolate + H+ in the cytosol. Methenyltetrahydrofolate cyclohydrolase (EC 3.5.4.9), encoded by WP_073178186.1 or WP_073180936.1.
- 10-Formyltetrahydrofolate + H2O → Formate + H+ + 5,6,7,8-Tetrahydrofolate in the cytosol. Formyltetrahydrofolate deformylase (EC 3.5.1.10), encoded by WP_073175933.1.
- ATP + Formate + 5,6,7,8-Tetrahydrofolate → 10-Formyltetrahydrofolate + ADP + Phosphate in the cytosol. Formate-tetrahydrofolate ligase (EC 6.3.4.3), encoded by WP_073178186.1 or WP_073180936.1.
- H2O + 5,10-Methenyltetrahydrofolate → 5-Formyltetrahydrofolate + H+ in the cytosol. Tetrahydrofolate aminomethyltransferase (EC 2.1.2.10), encoded by WP_073176384.1.
- 5-Formyltetrahydrofolate + H+ → H2O + 5,10-Methenyltetrahydrofolate in the cytosol. Aminomethyltransferase (EC 2.1.2.10), encoded by WP_073178241.1.
- 7,8-Dihydrofolate + NADP+ ⇌ NADPH + Folate in the cytosol. Dihydrofolate reductase, encoded by WP_073180265.1.
- NADPH + Folate → 7,8-Dihydrofolate + NADP+ in the cytosol. Folate reductase (EC 1.5.1.3), encoded by WP_073180265.1.